Organism: Capsella rubella
Source: PlantRegMap
Method: promoter motif matches that lie in conserved elements or pass the FunTFBS conservation filter

Targets with a functional binding site (FunTFBS) (40):
Carubv10000148m.g Carubv10000169m.g Carubv10001175m.g Carubv10001331m.g Carubv10001409m.g Carubv10001755m.g Carubv10003023m.g Carubv10004049m.g Carubv10004635m.g Carubv10004904m.g Carubv10005412m.g Carubv10005581m.g Carubv10007241m.g Carubv10007475m.g Carubv10008070m.g Carubv10008271m.g Carubv10008840m.g Carubv10009629m.g Carubv10011272m.g Carubv10011469m.g Carubv10011590m.g Carubv10011612m.g Carubv10012109m.g Carubv10013857m.g Carubv10014222m.g
Carubv10015456m.g Carubv10015983m.g Carubv10017102m.g Carubv10017187m.g Carubv10017908m.g Carubv10018325m.g Carubv10020096m.g Carubv10020383m.g Carubv10021593m.g Carubv10021682m.g Carubv10022132m.g Carubv10022668m.g Carubv10023130m.g Carubv10025113m.g Carubv10026820m.g

Targets with a motif in a conserved element (260):
Carubv10000206m.g, Carubv10000234m.g, Carubv10000296m.g, Carubv10000310m.g, Carubv10000467m.g, Carubv10000534m.g, Carubv10000672m.g, Carubv10000731m.g, Carubv10000784m.g, Carubv10000934m.g, Carubv10000972m.g, Carubv10001044m.g, Carubv10001159m.g, Carubv10001437m.g, Carubv10001551m.g, Carubv10001654m.g, Carubv10001679m.g, Carubv10001689m.g, Carubv10001805m.g, Carubv10002052m.g, Carubv10002217m.g, Carubv10002248m.g, Carubv10002389m.g, Carubv10002528m.g, Carubv10002835m.g,
Carubv10002841m.g, Carubv10003031m.g, Carubv10003172m.g, Carubv10003490m.g, Carubv10003499m.g, Carubv10003538m.g, Carubv10003683m.g, Carubv10003687m.g, Carubv10003748m.g, Carubv10003900m.g, Carubv10004111m.g, Carubv10004137m.g, Carubv10004197m.g, Carubv10004198m.g, Carubv10004254m.g, Carubv10004488m.g, Carubv10004568m.g, Carubv10004581m.g, Carubv10004643m.g, Carubv10004693m.g, Carubv10005183m.g, Carubv10005189m.g, Carubv10005427m.g, Carubv10005483m.g, Carubv10005522m.g,
Carubv10005524m.g, Carubv10005638m.g, Carubv10005927m.g, Carubv10005981m.g, Carubv10006526m.g, Carubv10006548m.g, Carubv10006735m.g, Carubv10006805m.g, Carubv10006881m.g, Carubv10007085m.g, Carubv10007140m.g, Carubv10007174m.g, Carubv10007298m.g, Carubv10007311m.g, Carubv10007368m.g, Carubv10007382m.g, Carubv10007390m.g, Carubv10007516m.g, Carubv10007540m.g, Carubv10007690m.g, Carubv10007700m.g, Carubv10007793m.g, Carubv10007847m.g, Carubv10008007m.g, Carubv10008235m.g,
Carubv10008255m.g, Carubv10008346m.g, Carubv10008530m.g, Carubv10008590m.g, Carubv10008651m.g, Carubv10008681m.g, Carubv10008746m.g, Carubv10008816m.g, Carubv10008839m.g, Carubv10008888m.g, Carubv10008994m.g, Carubv10009022m.g, Carubv10009036m.g, Carubv10009112m.g, Carubv10009128m.g, Carubv10009182m.g, Carubv10009198m.g, Carubv10009231m.g, Carubv10009255m.g, Carubv10009289m.g, Carubv10009290m.g, Carubv10009384m.g, Carubv10009430m.g, Carubv10009462m.g, Carubv10009464m.g,
Carubv10009680m.g, Carubv10009806m.g, Carubv10010420m.g, Carubv10010460m.g, Carubv10010571m.g, Carubv10010695m.g, Carubv10010778m.g, Carubv10010782m.g, Carubv10010789m.g, Carubv10010889m.g, Carubv10010950m.g, Carubv10011086m.g, Carubv10011177m.g, Carubv10011205m.g, Carubv10011252m.g, Carubv10011514m.g, Carubv10011596m.g, Carubv10011638m.g, Carubv10011768m.g, Carubv10011887m.g, Carubv10012370m.g, Carubv10012407m.g, Carubv10012415m.g, Carubv10012467m.g, Carubv10012533m.g,
Carubv10012577m.g, Carubv10012624m.g, Carubv10012831m.g, Carubv10012960m.g, Carubv10012997m.g, Carubv10013066m.g, Carubv10013152m.g, Carubv10013221m.g, Carubv10013449m.g, Carubv10013488m.g, Carubv10013638m.g, Carubv10013750m.g, Carubv10013773m.g, Carubv10013782m.g, Carubv10013831m.g, Carubv10013839m.g, Carubv10014358m.g, Carubv10014479m.g, Carubv10014600m.g, Carubv10014719m.g, Carubv10014720m.g, Carubv10014778m.g, Carubv10014825m.g, Carubv10014927m.g, Carubv10015117m.g,
Carubv10015128m.g, Carubv10015158m.g, Carubv10015407m.g, Carubv10015571m.g, Carubv10015596m.g, Carubv10015801m.g, Carubv10015848m.g, Carubv10015978m.g, Carubv10016045m.g, Carubv10016180m.g, Carubv10016471m.g, Carubv10016584m.g, Carubv10016642m.g, Carubv10016694m.g, Carubv10016752m.g, Carubv10017842m.g, Carubv10018263m.g, Carubv10018276m.g, Carubv10018408m.g, Carubv10018612m.g, Carubv10018614m.g, Carubv10018658m.g, Carubv10018891m.g, Carubv10018963m.g, Carubv10019127m.g,
Carubv10019310m.g, Carubv10019953m.g, Carubv10020070m.g, Carubv10020078m.g, Carubv10020480m.g, Carubv10020505m.g, Carubv10020562m.g, Carubv10020596m.g, Carubv10020628m.g, Carubv10020894m.g, Carubv10020981m.g, Carubv10021127m.g, Carubv10021146m.g, Carubv10021578m.g, Carubv10021686m.g, Carubv10021728m.g, Carubv10021888m.g, Carubv10022185m.g, Carubv10022464m.g, Carubv10022469m.g, Carubv10022592m.g, Carubv10022597m.g, Carubv10022599m.g, Carubv10022709m.g, Carubv10022721m.g,
Carubv10022777m.g, Carubv10022865m.g, Carubv10022868m.g, Carubv10022892m.g, Carubv10022927m.g, Carubv10023012m.g, Carubv10023025m.g, Carubv10023039m.g, Carubv10023044m.g, Carubv10023079m.g, Carubv10023203m.g, Carubv10023227m.g, Carubv10023389m.g, Carubv10023443m.g, Carubv10023454m.g, Carubv10023480m.g, Carubv10023711m.g, Carubv10023808m.g, Carubv10023982m.g, Carubv10024086m.g, Carubv10024176m.g, Carubv10024214m.g, Carubv10024300m.g, Carubv10024523m.g, Carubv10024695m.g,
Carubv10024738m.g, Carubv10024744m.g, Carubv10024754m.g, Carubv10024892m.g, Carubv10025008m.g, Carubv10025025m.g, Carubv10025099m.g, Carubv10025320m.g, Carubv10025333m.g, Carubv10025430m.g, Carubv10025726m.g, Carubv10025737m.g, Carubv10025994m.g, Carubv10026049m.g, Carubv10026083m.g, Carubv10026124m.g, Carubv10026225m.g, Carubv10026320m.g, Carubv10026380m.g, Carubv10026654m.g, Carubv10026708m.g, Carubv10026725m.g, Carubv10026748m.g, Carubv10026869m.g, Carubv10026908m.g,
Carubv10026949m.g, Carubv10027107m.g, Carubv10027290m.g, Carubv10027543m.g, Carubv10027587m.g, Carubv10027766m.g, Carubv10027824m.g, Carubv10027950m.g, Carubv10028287m.g, Carubv10028613m.g

Regulon: Carubv10012515m.g targets
